L-phenylalanine degradation in Harpegnathos saltator

Class: Amino-acid degradation. Proteins placed by automatic annotation (unreviewed entries).

Sub-pathway: acetoacetate and fumarate from L-phenylalanine
Step 2 of 6: tyrosine transaminase (EC 2.6.1.5); aromatic-amino-acid transaminase (EC 2.6.1.57). Genes: EAI_11900 (E2BTW8)
  L-tyrosine + 2-oxoglutarate = 3-(4-hydroxyphenyl)pyruvate + L-glutamate [RHEA:15093]
Step 4 of 6: homogentisate 1,2-dioxygenase (EC 1.13.11.5). Genes: EAI_03226 (E2B2D1)
  homogentisate + O2 = 4-maleylacetoacetate + H(+) [RHEA:15449]
Step 5 of 6: maleylacetoacetate isomerase (EC 5.2.1.2); glutathione transferase (EC 2.5.1.18). Genes: EAI_12538 (E2B6J4)
  4-maleylacetoacetate = 4-fumarylacetoacetate [RHEA:14817]
  RX + glutathione = an S-substituted glutathione + a halide anion + H(+) [RHEA:16437]
Step 6 of 6: fumarylacetoacetase (EC 3.7.1.2). Genes: EAI_09477 (E2BY33)
  4-fumarylacetoacetate + H2O = acetoacetate + fumarate + H(+) [RHEA:10244]
